# Starch and sucrose metabolism - Brachyspira pilosicoli WesB
KEGG pathway bpw00500
Organism: Brachyspira pilosicoli WesB (Prokaryotes > Bacteria > Spirochaetota > Brachyspira)
Genes are placed on KEGG's reference pathway by orthology. The organism may not use every step.
Class: Metabolism > Carbohydrate metabolism

Glycogen biosynthesis, glucose-1P => glycogen/starch (module M00854, complete in this genome):
1. D-Glucose 1-phosphate => UDP-glucose. Reaction R00289. No gene is listed for this step.
2. UDP-glucose => Amylose. Reaction R00292. No gene is listed for this step.
3. From the substrate of step 1: D-Glucose 1-phosphate => ADP-glucose. ATP + D-Glucose 1-phosphate <=> Diphosphate + ADP-glucose (R00948, EC 2.7.7.27). Catalysed by glucose-1-phosphate adenylyltransferase: WESB_1382.
4. ADP-glucose => Amylose. ADP-glucose + Amylose <=> ADP + Amylose (R02421, EC 2.4.1.21). Catalysed by starch synthase: glgA (WESB_0910), WESB_1820.
5. Amylose <=> Starch (R02110, EC 2.4.1.18). Catalysed by 1,4-alpha-glucan branching enzyme: WESB_0198.

Glycogen degradation, glycogen => glucose-6P (module M00855, partly present):
1. Starch => D-Glucose 1-phosphate. Starch + Orthophosphate <=> Amylose + D-Glucose 1-phosphate (R02111, EC 2.4.1.1). Catalysed by glycogen phosphorylase: WESB_1141; 4-alpha-glucanotransferase: WESB_1097.
2. D-Glucose 1-phosphate <=> D-Glucose 6-phosphate (R08639, EC 5.4.2.2). Catalysed by phosphoglucomutase: WESB_2585.

Further reactions:
  D-Glucose 1-phosphate => CDP-glucose. CTP + D-Glucose 1-phosphate <=> Diphosphate + CDP-glucose (R00956, EC 2.7.7.33). Catalysed by glucose-1-phosphate cytidylyltransferase: rfbF (WESB_0127).
  D-Glucose => D-Glucose 6-phosphate. ATP + D-Glucose <=> ADP + D-Glucose 6-phosphate (R00299, EC 2.7.1.2). Catalysed by glucokinase: WESB_0579.
  D-Glucose 6-phosphate <=> D-Fructose 6-phosphate (R00771, EC 5.3.1.9). Catalysed by glucose-6-phosphate isomerase: pgi (WESB_0889).
  alpha,alpha'-Trehalose 6-phosphate => D-Glucose + D-Glucose 6-phosphate. H2O + alpha,alpha'-Trehalose 6-phosphate <=> D-Glucose + D-Glucose 6-phosphate (R00837, EC 3.2.1.122). Catalysed by maltose-6'-phosphate glucosidase: malH (WESB_1092).
  alpha,alpha-Trehalose => alpha,alpha'-Trehalose 6-phosphate. alpha,alpha-Trehalose + Protein N(pi)-phospho-L-histidine <=> alpha,alpha'-Trehalose 6-phosphate + Protein histidine (R02780, EC 2.7.1.201). Catalysed by sugar PTS system EIIA component: WESB_0807.
  Cellobiose => 6-Phospho-beta-D-glucosyl-(1,4)-D-glucose. Protein N(pi)-phospho-L-histidine + Cellobiose <=> Protein histidine + 6-Phospho-beta-D-glucosyl-(1,4)-D-glucose (R11172, EC 2.7.1.205). Catalysed by cellobiose PTS system EIIA component: WESB_0466; cellobiose PTS system EIIB component: WESB_0460; cellobiose PTS system EIIC component: WESB_0462, WESB_0463, WESB_1065, WESB_0240, WESB_0241, WESB_0242.
  6-Phospho-beta-D-glucosyl-(1,4)-D-glucose => D-Glucose 6-phosphate + D-Glucose. 6-Phospho-beta-D-glucosyl-(1,4)-D-glucose + H2O <=> D-Glucose + D-Glucose 6-phosphate (R00839, EC 3.2.1.86). Catalysed by 6-phospho-beta-glucosidase: WESB_0465; 6-phospho-beta-glucosidase: WESB_0464, bglH (WESB_0144), WESB_0239.
  Starch <=> Dextrin + Maltose (R02112, EC 3.2.1.133). Catalysed by cyclomaltodextrinase / maltogenic alpha-amylase / neopullulanase: WESB_1854.
  Maltose => Maltose 6'-phosphate. Protein N(pi)-phospho-L-histidine + Maltose <=> Protein histidine + Maltose 6'-phosphate (R04111, EC 2.7.1.208). Catalysed by alpha-glucoside PTS system EIICB component: WESB_1093; sugar PTS system EIIA component: WESB_0807; maltose/glucose PTS system EIICB component: WESB_1816.
  Maltose 6'-phosphate => D-Glucose + D-Glucose 6-phosphate. H2O + Maltose 6'-phosphate <=> D-Glucose + D-Glucose 6-phosphate (R00838, EC 3.2.1.122). Catalysed by maltose-6'-phosphate glucosidase: malH.
  Maltose => D-Glucose + Amylose. Amylose + n D-Glucose <=> n Maltose (R05196, EC 2.4.1.25). Catalysed by 4-alpha-glucanotransferase: WESB_1097.
  Cyclomaltodextrin => Maltodextrin. Cyclomaltodextrin + H2O <=> Maltodextrin (R03122, EC 3.2.1.54). Catalysed by cyclomaltodextrinase / maltogenic alpha-amylase / neopullulanase: WESB_1854.
  Maltodextrin => Maltose. Maltodextrin + H2O <=> Maltose (R11262, EC 3.2.1.133). Catalysed by cyclomaltodextrinase / maltogenic alpha-amylase / neopullulanase: WESB_1854.
  Sucrose => D-Glucose + D-Fructose. Sucrose + H2O <=> D-Fructose + D-Glucose (R00801, EC 3.2.1.26). Catalysed by beta-fructofuranosidase: sacC (WESB_2282).
  D-Fructose => D-Fructose 6-phosphate. ATP + D-Fructose <=> ADP + D-Fructose 6-phosphate (R00760, EC 2.7.1.4). Catalysed by fructokinase: pfkB2 (WESB_1031).
  Sucrose => Sucrose 6-phosphate. Sucrose + Protein N(pi)-phospho-L-histidine <=> Sucrose 6-phosphate + Protein histidine (R00811, EC 2.7.1.211). Catalysed by sucrose PTS system EIIBCA or EIIBC component: WESB_2283.
  Sucrose 6-phosphate => D-Fructose + D-Glucose 6-phosphate. Sucrose 6-phosphate + H2O <=> D-Fructose + D-Glucose 6-phosphate (R03921, EC 3.2.1.26). Catalysed by beta-fructofuranosidase: sacC.

Modules complete in this genome:
  Glycogen biosynthesis, glucose-1P => glycogen/starch (M00854)
